Organism: Chlamydomonas reinhardtii
Source: MapMan bin assignment (PLAZA 5.0)

Neutral (1):
CHLRE_05g236500v5

MapMan bin: Lipid metabolism > lipid degradation > sphingolipid degradation > ceramidase activities
Identifier: 5.7.5.2
Parent bin: Lipid metabolism > lipid degradation > sphingolipid degradation
Child terms with annotated genes: Lipid metabolism > lipid degradation > sphingolipid degradation > ceramidase activities > neutral ceramidase (NCER) (1)
